Organism: Pseudomonas knackmussii B13. Proteins placed by automatic annotation (unreviewed entries).

Member: aconitate hydratase (EC 4.2.1.3); 2-methylisocitrate dehydratase (EC 4.2.1.99). Genes: acnB (PKB_1971, A0A024HEN2)
  citrate = D-threo-isocitrate [RHEA:10336]
  (2S,3R)-3-hydroxybutane-1,2,3-tricarboxylate = 2-methyl-cis-aconitate + H2O [RHEA:17941]
Member: methylisocitrate lyase (EC 4.1.3.30). Genes: prpB (PKB_4869, A0A024HNH1)
  (2S,3R)-3-hydroxybutane-1,2,3-tricarboxylate = pyruvate + succinate [RHEA:16809]
Member: 2-methylcitrate dehydratase (EC 4.2.1.79). Genes: prpD (PKB_4874, A0A024HNH5)
  (2S,3S)-2-methylcitrate = 2-methyl-cis-aconitate + H2O [RHEA:17725]

Pathway: propanoate degradation (organic acid metabolism) in Pseudomonas knackmussii B13.
